Organism: Melissococcus plutonius S1, genome GCF_000747585.1 (Bacilli); 4 of 5 orthologous groups of one pathway present.

- DeoD, Purine-nucleoside phosphorylase (COG0813; EC 2.4.2.1): MEPL_RS01055 (WP_013773170.1, 235 aa)
  (1) a purine D-ribonucleoside + phosphate = a purine nucleobase + alpha-D-ribose 1-phosphate. (2) a purine 2'-deoxy-D-ribonucleoside + phosphate = a purine nucleobase + 2-deoxy-alpha-D-ribose 1-phosphate
- XapA, Purine nucleoside phosphorylase (COG0005; EC 2.4.2.1): MEPL_RS01050 (WP_013773169.1, 272 aa)
  (1) a purine D-ribonucleoside + phosphate = a purine nucleobase + alpha-D-ribose 1-phosphate. (2) a purine 2'-deoxy-D-ribonucleoside + phosphate = a purine nucleobase + 2-deoxy-alpha-D-ribose 1-phosphate
- Apt, Adenine/guanine phosphoribosyltransferases (COG0503; EC 2.4.2.7): MEPL_RS00205 (WP_013772983.1, 273 aa), MEPL_RS05425 (WP_013774023.1, 170 aa), MEPL_RS06470 (WP_013774230.1, 193 aa)
  AMP + diphosphate = 5-phospho-alpha-D-ribose 1-diphosphate + adenine
- HptA, Hypoxanthine-guanine phosphoribosyltransferase (COG0634; EC 2.4.2.8): MEPL_RS01235 (WP_013773206.1, 181 aa)
  IMP + diphosphate = hypoxanthine + 5-phospho-alpha-D-ribose 1-diphosphate
Not found in this genome: Hpt1 (COG2236)

Pathway or system: Purine salvage.
